Pyruvate fermentation in Termitidicoccus mucosus

Class: Fermentation. Proteins placed by automatic annotation (unreviewed entries).

Sub-pathway: formate from pyruvate
Step 1 of 1: formate C-acetyltransferase (EC 2.3.1.54). Genes: AW736_00275 (A0A178IPC3)
  formate + acetyl-CoA = pyruvate + CoA [RHEA:11844]
